Glutathione biosynthesis in Chromatium okenii

Class: Sulfur metabolism. Proteins placed by automatic annotation (unreviewed entries).

Sub-pathway: glutathione from L-cysteine and L-glutamate
Step 1 of 2: glutamate--cysteine ligase (EC 6.3.2.2). Genes: gshA (CXB77_11160, A0A2S7XSP6)
  L-cysteine + L-glutamate + ATP = gamma-L-glutamyl-L-cysteine + ADP + phosphate + H(+) [RHEA:13285]
Step 2 of 2: glutathione synthase (EC 6.3.2.3). Genes: gshB (CXB77_09855, A0A2S7XRT1)
  gamma-L-glutamyl-L-cysteine + glycine + ATP = glutathione + ADP + phosphate + H(+) [RHEA:13557]
